One subsystem of EMBL GEMs Fervidicella metallireducens AeB, a genome-scale metabolic model of Fervidicella metallireducens AeB: 12 reactions and 15 genes.
The model file names no subsystems; reactions are grouped by the subsystem or pathway that their identifiers have in BiGG, VMH, KEGG or MetaCyc, so a group may be only a fragment of its pathway.

- L-Aspartate + ATP <=> 4-Phospho-L-aspartate + ADP in the cytosol. Aspartate kinase (EC 2.7.2.4), encoded by WP_035378940.1 or WP_035380114.1.
- L-Allo-threonine + NADP+ <=> L-2-Amino-3-oxobutanoate + H+ + NADPH in the cytosol. L-allo-threonine dehydrogenase (EC 1.1.1.381), encoded by WP_035381470.1.
- L-Homoserine + NADP+ <=> L-Aspartate 4-semialdehyde + H+ + NADPH in the cytosol. Homoserine dehydrogenase (NADPH) (EC 1.1.1.3), encoded by WP_035379514.1.
- L-Aspartate 4-semialdehyde + Pyruvate => 2,3-Dihydrodipicolinate + H+ + 2 H2O in the cytosol. Dihydrodipicolinate synthase, encoded by WP_035377719.1.
- 2,3-Dihydrodipicolinate + H+ + NADPH => NADP+ + 2,3,4,5-Tetrahydrodipicolinate in the cytosol. Dihydrodipicolinate reductase (NADPH) (EC 1.3.1.26), encoded by WP_084478038.1.
- H2O + Succinyl-CoA + 2,3,4,5-Tetrahydrodipicolinate => CoA + N-Succinyl-2-L-amino-6-oxoheptanedioate in the cytosol. Tetrahydrodipicolinate succinylase (EC 2.3.1.117), encoded by WP_035379040.1.
- 2-Oxoglutarate + N-Succinyl-LL-2,6-diaminoheptanedioate <=> L-Glutamate + N-Succinyl-2-L-amino-6-oxoheptanedioate in the cytosol. Succinyldiaminopimelate transaminase (EC 2.6.1.17), encoded by WP_035378039.1.
- H2O + N-Succinyl-LL-2,6-diaminoheptanedioate => LL-2,6-Diaminoheptanedioate + Succinate in the cytosol. Succinyl-diaminopimelate desuccinylase (EC 3.5.1.18), encoded by WP_035378383.1.
- LL-2,6-Diaminoheptanedioate <=> Meso-2,6-Diaminoheptanedioate in the cytosol. Diaminopimelate epimerase (EC 5.1.1.7), encoded by WP_035378036.1 or WP_035379515.1.
- Meso-2,6-Diaminoheptanedioate + H+ => CO2 + L-Lysine in the cytosol. Diaminopimelate decarboxylase (EC 4.1.1.20), encoded by WP_035379474.1.
- H+ + L-Lysine => 1,5-Diaminopentane + CO2 in the cytosol. Lysine decarboxylase (EC 4.1.1.18), encoded by WP_035377829.1 or WP_084477973.1.
- H2O + O-Phospho-L-homoserine => Phosphate + L-Threonine in the cytosol. Threonine synthase (EC 4.2.3.1), encoded by WP_035377385.1.

Genes: WP_035378940.1, WP_035380114.1, WP_035381470.1, WP_035379474.1, WP_035378036.1, WP_035379515.1, WP_084478038.1, WP_035377719.1, WP_035379514.1, WP_035377829.1, WP_084477973.1, WP_035378383.1, WP_035378039.1, WP_035379040.1, WP_035377385.1

Subsystem: Threonine and Lysine Metabolism